Gut microbiome atlas model msp_0895: Steroid hormone biosynthesis
Organism: Acetobacter sp. CAG:977 (metagenomic species pangenome msp_0895)
4 reactions.
The model file names no subsystems; reactions are grouped by the subsystem or pathway that their identifiers have in BiGG, VMH, KEGG or MetaCyc, so a group may be only a fragment of its pathway.

reaction | equation | compartment | EC | gene rule | PMID
rxn03301: Cortolone:NAD+ oxidoreductase | NADH + H+ + Urocortisone → NAD + Cortolone | cytosol | 1.1.1.53 | - | -
rxn03304: Cortol:NAD+ oxidoreductase | NADH + H+ + Urocortisol → NAD + Cortol | cytosol | 1.1.1.53 | - | -
rxn03313: 3alpha,20alpha,21-Trihydroxy-5beta-pregnane-11-one:NAD+ | NADH + H+ + 5beta-Pregnane-3alpha,21-diol-11,20-dione → NAD + 3alpha,20alpha,21-Trihydroxy-5beta-pregnane-11-one | cytosol | 1.1.1.53 | - | -
rxn03316: Pregnanediol:NAD+ oxidoreductase | NADH + H+ + 3alpha-Hydroxy-5beta-pregnane-20-one → NAD + Diol | cytosol | 1.1.1.53 | - | -